A KEGG organism pathway
Organism: Tessaracoccus defluvii (Prokaryotes > Bacteria > Actinomycetota > Tessaracoccus)
The steps and any description are KEGG's general ones. This genome's genes are matched to them by orthology.

## Reactions
  Daidzin => Daidzein. Daidzin + H2O <=> Daidzein + beta-D-Glucose (R13051, EC 3.2.1.21). Catalysed by beta-glucosidase: H9L22_00045, H9L22_00255, H9L22_01980, H9L22_10335, H9L22_14725, H9L22_14895, H9L22_15560; beta-glucosidase: H9L22_08380, H9L22_09490, H9L22_10340.
  Genistin => Genistein. Genistin + H2O <=> Genistein + beta-D-Glucose (R13052, EC 3.2.1.21). Catalysed by beta-glucosidase: H9L22_00045, H9L22_00255, H9L22_01980, H9L22_10335, H9L22_14725, H9L22_14895, H9L22_15560; beta-glucosidase: H9L22_08380, H9L22_09490, H9L22_10340.
  Rutin => Isoquercitrin. Rutin + H2O <=> Isoquercitrin + beta-L-Rhamnose (R13063, EC 3.2.1.40). Catalysed by alpha-L-rhamnosidase: H9L22_07950, H9L22_11240, H9L22_16035, H9L22_16630.
  Isoquercitrin => Quercetin. Isoquercitrin + H2O <=> Quercetin + beta-D-Glucose (R13065, EC 3.2.1.21). Catalysed by beta-glucosidase: H9L22_00045, H9L22_00255, H9L22_01980, H9L22_10335, H9L22_14725, H9L22_14895, H9L22_15560; beta-glucosidase: H9L22_08380, H9L22_09490, H9L22_10340.
  Naringin => Naringenin 7-O-beta-D-glucoside. Naringin + H2O <=> Naringenin 7-O-beta-D-glucoside + beta-L-Rhamnose (R13064, EC 3.2.1.40). Catalysed by alpha-L-rhamnosidase: H9L22_07950, H9L22_11240, H9L22_16035, H9L22_16630.
  Naringenin 7-O-beta-D-glucoside => Naringenin. Naringenin 7-O-beta-D-glucoside + H2O <=> Naringenin + beta-D-Glucose (R13081, EC 3.2.1.21). Catalysed by beta-glucosidase: H9L22_00045, H9L22_00255, H9L22_01980, H9L22_10335, H9L22_14725, H9L22_14895, H9L22_15560; beta-glucosidase: H9L22_08380, H9L22_09490, H9L22_10340.

This pathway is Degradation of flavonoids - Tessaracoccus defluvii.
KEGG pathway tdf00946
Class: Metabolism > Biosynthesis of other secondary metabolites

Flavonoids are polyphenolic compounds with the C6-C3-C6 skeleton structure. Natural flavonoids, including their O-glycoside and C-glycoside forms, are synthesized as plant secondary metabolites and thus ubiquitously found in foods of plant origin. Because of the potential health benefits of dietary flavonoids, there has been much interest in characterizing the involvement of gut microbiome and identifying key metabolites and their interactions. For example, equol metabolized from soy products is known to have estrogenic activity.
